# Aminoacyl-tRNA biosynthesis - Klebsiella terrigena
KEGG pathway rtg00970
Organism: Klebsiella terrigena (Prokaryotes > Bacteria > Enterobacteria > Klebsiella)
Genes are placed on KEGG's reference pathway by orthology. The organism may not use every step.
Class: Genetic Information Processing > Translation

Reactions
L-Tyrosine => L-Tyrosyl-tRNA(Tyr). ATP + L-Tyrosine + tRNA(Tyr) <=> AMP + Diphosphate + L-Tyrosyl-tRNA(Tyr) (R02918, EC 6.1.1.1). Catalysed by tyrosyl-tRNA synthetase: tyrS (NCTC13098_03323).
L-Alanine => L-Alanyl-tRNA. ATP + L-Alanine + tRNA(Ala) <=> AMP + Diphosphate + L-Alanyl-tRNA (R03038, EC 6.1.1.7). Catalysed by alanyl-tRNA synthetase: alaS (NCTC13098_01539), NCTC13098_06294.
L-Arginine => L-Arginyl-tRNA(Arg). ATP + L-Arginine + tRNA(Arg) <=> AMP + Diphosphate + L-Arginyl-tRNA(Arg) (R03646, EC 6.1.1.19). Catalysed by arginyl-tRNA synthetase: argS (NCTC13098_02691).
L-Asparagine => L-Asparaginyl-tRNA(Asn). ATP + L-Asparagine + tRNA(Asn) <=> AMP + Diphosphate + L-Asparaginyl-tRNA(Asn) (R03648, EC 6.1.1.22). Catalysed by asparaginyl-tRNA synthetase: asnS (NCTC13098_05018).
L-Cysteine => L-Cysteinyl-tRNA(Cys). ATP + L-Cysteine + tRNA(Cys) <=> AMP + Diphosphate + L-Cysteinyl-tRNA(Cys) (R03650, EC 6.1.1.16). Catalysed by cysteinyl-tRNA synthetase: cysS_1 (NCTC13098_02549), cysS_3 (NCTC13098_05672).
Glycine => Glycyl-tRNA(Gly). ATP + Glycine + tRNA(Gly) <=> AMP + Diphosphate + Glycyl-tRNA(Gly) (R03654, EC 6.1.1.14). Catalysed by glycyl-tRNA synthetase alpha chain: glyQ_2 (NCTC13098_00211).
L-Histidine => L-Histidyl-tRNA(His). ATP + L-Histidine + tRNA(His) <=> AMP + Diphosphate + L-Histidyl-tRNA(His) (R03655, EC 6.1.1.21). Catalysed by histidyl-tRNA synthetase: hisS (NCTC13098_01759).
L-Isoleucine => L-Isoleucyl-tRNA(Ile). ATP + L-Isoleucine + tRNA(Ile) <=> AMP + Diphosphate + L-Isoleucyl-tRNA(Ile) (R03656, EC 6.1.1.5). Catalysed by isoleucyl-tRNA synthetase: ileS_1 (NCTC13098_06300).
L-Leucine => L-Leucyl-tRNA. ATP + L-Leucine + tRNA(Leu) <=> AMP + Diphosphate + L-Leucyl-tRNA (R03657, EC 6.1.1.4). Catalysed by leucyl-tRNA synthetase: leuS (NCTC13098_05354).
L-Lysine => L-Lysyl-tRNA. ATP + L-Lysine + tRNA(Lys) <=> AMP + Diphosphate + L-Lysyl-tRNA (R03658, EC 6.1.1.6). Catalysed by lysyl-tRNA synthetase, class II: lysS_2 (NCTC13098_01090), lysU (NCTC13098_05565).
L-Methionine => L-Methionyl-tRNA. ATP + L-Methionine + tRNA(Met) <=> AMP + Diphosphate + L-Methionyl-tRNA (R03659, EC 6.1.1.10). Catalysed by methionyl-tRNA synthetase: metG_1 (NCTC13098_02165).
L-Methionyl-tRNA + 10-Formyltetrahydrofolate <=> Tetrahydrofolate + N-Formylmethionyl-tRNA (R03940, EC 2.1.2.9). Catalysed by methionyl-tRNA formyltransferase: fmt (NCTC13098_00535).
L-Phenylalanine => L-Phenylalanyl-tRNA(Phe). ATP + L-Phenylalanine + tRNA(Phe) <=> AMP + Diphosphate + L-Phenylalanyl-tRNA(Phe) (R03660, EC 6.1.1.20). Catalysed by phenylalanyl-tRNA synthetase alpha chain: pheS (NCTC13098_03057); phenylalanyl-tRNA synthetase beta chain: pheT (NCTC13098_03058).
L-Proline => L-Prolyl-tRNA(Pro). ATP + L-Proline + tRNA(Pro) <=> AMP + Diphosphate + L-Prolyl-tRNA(Pro) (R03661, EC 6.1.1.15). Catalysed by prolyl-tRNA synthetase: proS (NCTC13098_06054).
L-Threonine => L-Threonyl-tRNA(Thr). ATP + L-Threonine + tRNA(Thr) <=> AMP + Diphosphate + L-Threonyl-tRNA(Thr) (R03663, EC 6.1.1.3). Catalysed by threonyl-tRNA synthetase: thrS_1 (NCTC13098_02556), thrS_2 (NCTC13098_03052).
L-Tryptophan => L-Tryptophanyl-tRNA(Trp). ATP + L-Tryptophan + tRNA(Trp) <=> AMP + Diphosphate + L-Tryptophanyl-tRNA(Trp) (R03664, EC 6.1.1.2). Catalysed by tryptophanyl-tRNA synthetase: trpS (NCTC13098_00461), trpS2 (NCTC13098_06498).
L-Aspartate => L-Aspartyl-tRNA(Asp). tRNA(Asp) + L-Aspartate + ATP <=> L-Aspartyl-tRNA(Asp) + Diphosphate + AMP (R05577, EC 6.1.1.12). Catalysed by aspartyl-tRNA synthetase: aspS_1 (NCTC13098_02702).
L-Glutamate => L-Glutamyl-tRNA(Glu). tRNA(Glu) + L-Glutamate + ATP <=> L-Glutamyl-tRNA(Glu) + Diphosphate + AMP (R05578, EC 6.1.1.17). Catalysed by glutamyl-tRNA synthetase: gltX (NCTC13098_01866).
L-Seryl-tRNA(Sec) => L-Selenocysteinyl-tRNA(Sec). L-Seryl-tRNA(Sec) + Selenophosphoric acid <=> L-Selenocysteinyl-tRNA(Sec) + Orthophosphate (R08219, EC 2.9.1.1). Catalysed by L-seryl-tRNA(Ser) seleniumtransferase: selA_1 (NCTC13098_00176), selA_3 (NCTC13098_06648).

Other genes on the map
NCTC13098_01869: tRNA-Ala [K14218]
NCTC13098_01870: tRNA-Ala [K14218]
NCTC13098_06045: tRNA-Ala [K14218]
NCTC13098_06965: tRNA-Ala [K14218]
NCTC13098_07177: tRNA-Ala [K14218]
NCTC13098_01542: tRNA-Arg [K14219]
NCTC13098_01543: tRNA-Arg [K14219]
NCTC13098_01544: tRNA-Arg [K14219]
NCTC13098_01545: tRNA-Arg [K14219]
NCTC13098_01908: tRNA-Arg [K14219]
NCTC13098_05667: tRNA-Arg [K14219]
NCTC13098_07026: tRNA-Arg [K14219]
NCTC13098_02424: tRNA-Asn [K14220]
NCTC13098_02426: tRNA-Asn [K14220]
NCTC13098_02563: tRNA-Asn [K14220]
NCTC13098_02628: tRNA-Asn [K14220]
NCTC13098_06029: tRNA-Asp [K14221]
NCTC13098_06041: tRNA-Asp [K14221]
NCTC13098_07067: tRNA-Asp [K14221]
NCTC13098_02665: tRNA-Cys [K14222]
NCTC13098_05336: tRNA-Gln [K14223]
NCTC13098_05337: tRNA-Gln [K14223]
NCTC13098_05339: tRNA-Gln [K14223]
NCTC13098_05340: tRNA-Gln [K14223]
NCTC13098_00545: tRNA-Glu [K14224]
NCTC13098_01679: tRNA-Glu [K14224]
NCTC13098_06918: tRNA-Glu [K14224]
NCTC13098_07071: tRNA-Glu [K14224]
NCTC13098_01093: tRNA-Gly [K14225]
NCTC13098_02664: tRNA-???(gc) [K14225]
NCTC13098_06719: tRNA-Gly [K14225]
NCTC13098_06720: tRNA-Gly [K14225]
NCTC13098_06721: tRNA-Gly [K14225]
NCTC13098_06956: tRNA-Gly [K14225]
NCTC13098_07025: tRNA-His [K14226]
NCTC13098_06046: tRNA-Ile [K14227]
NCTC13098_06966: tRNA-Ile [K14227]
NCTC13098_07178: tRNA-Ile [K14227]
NCTC13098_00705: tRNA-Leu [K14228]
NCTC13098_02666: tRNA-Leu [K14228]
NCTC13098_05335: tRNA-Leu [K14228]
NCTC13098_06370: tRNA-Ser [K14228]
NCTC13098_06371: tRNA-Ser [K14228]
NCTC13098_06372: tRNA-Ser [K14228]
NCTC13098_06559: tRNA-Leu [K14228]
NCTC13098_07024: tRNA-Ser [K14228]
NCTC13098_01862: tRNA-Lys [K14229]
NCTC13098_04180: tRNA-Lys [K14229]
NCTC13098_05266: tRNA-Lys [K14229]
NCTC13098_05267: tRNA-Lys [K14229]
NCTC13098_05268: tRNA-Lys [K14229]
NCTC13098_05270: tRNA-Lys [K14229]
NCTC13098_00709: tRNA-Met [K14230]
NCTC13098_00856: tRNA-Met [K14230]
NCTC13098_01308: tRNA-Met [K14230]
NCTC13098_01309: tRNA-Met [K14230]
NCTC13098_01310: tRNA-Met [K14230]
NCTC13098_05334: tRNA-Met [K14230]
NCTC13098_05338: tRNA-Met [K14230]
NCTC13098_00978: tRNA-Phe [K14231]
NCTC13098_06751: tRNA-Phe [K14231]
NCTC13098_00240: tRNA-Pro [K14232]
NCTC13098_02069: tRNA-Pro [K14232]
NCTC13098_07023: tRNA-Pro [K14232]
NCTC13098_01541: tRNA-Ser [K14233]
NCTC13098_02630: tRNA-Ser [K14233]
NCTC13098_04496: tRNA-Ser [K14233]
NCTC13098_04520: tRNA-Ser [K14233]
NCTC13098_04973: tRNA-Ser [K14233]
NCTC13098_00549: tRNA-Thr [K14234]
NCTC13098_05928: tRNA-Thr [K14234]
NCTC13098_06955: tRNA-Thr [K14234]
NCTC13098_06958: tRNA-Thr [K14234]
NCTC13098_07066: tRNA-???(cc) [K14235]
NCTC13098_03022: tRNA-Tyr [K14236]
NCTC13098_03023: tRNA-Tyr [K14236]
NCTC13098_06957: tRNA-Tyr [K14236]
NCTC13098_01863: tRNA-Val [K14237]
NCTC13098_01864: tRNA-Val [K14237]
NCTC13098_01865: tRNA-Val [K14237]
NCTC13098_03274: tRNA-Val [K14237]
NCTC13098_03275: tRNA-Val [K14237]
NCTC13098_03276: tRNA-Val [K14237]
NCTC13098_05269: tRNA-Val [K14237]
NCTC13098_00089: tRNA-Sec [K14238]
